Organism: Oryza sativa ssp. indica
Source: MapMan bin assignment (PLAZA 5.0)

Genes assigned to this bin (1):
- OsR498G1019239600.01

MapMan bin: Protein biosynthesis > ribosome biogenesis > large ribosomal subunit (LSU) > LSU processome > pre-60S ribosomal subunit nuclear export > export factor (NMD3)
Identifier: 17.1.2.2.2.5
Parent bin: Protein biosynthesis > ribosome biogenesis > large ribosomal subunit (LSU) > LSU processome > pre-60S ribosomal subunit nuclear export
